Lipoprotein biosynthesis (N-acyl transfer) in Gelidibacter sediminis

Class: Protein modification. Proteins placed by automatic annotation (unreviewed entries).

Member: apolipoprotein N-acyltransferase (EC 2.3.1.269). Genes: lnt (BXY82_2755, A0A4R7PJ59)
  N-terminal S-1,2-diacyl-sn-glyceryl-L-cysteinyl-[lipoprotein] + a glycerophospholipid = N-acyl-S-1,2-diacyl-sn-glyceryl-L-cysteinyl-[lipoprotein] + a 2-acyl-sn-glycero-3-phospholipid + H(+) [RHEA:48228]
